One subsystem of AGORA2 Gemella haemolysans M341, a genome-scale metabolic model of Gemella haemolysans M341, version 2.01: 7 reactions and 8 genes.
Reactions are grouped by the subsystem they have in other AGORA2 strains.

- D-Glutamate ⇌ L-glutamate in the cytoplasm. glutamate racemase (EC 5.1.1.3), encoded by 562981.3.208.peg.
- ATP + L-glutamate + H+ ⇌ ADP + L-Glutamyl 1-phosphate in the cytoplasm. ATP:L-glutamate 1-phosphotransferase, encoded by HMPREF0428_RS08705 or WP_003147891.1.
- ATP + L-glutamate + Ammonium → ADP + L-glutamine + H+ + phosphate in the cytoplasm. Glutamine Synthetase (EC 6.3.1.2), encoded by 562981.3.797_18.peg.
- 2 L-glutamate + NADP+ ⇌ 2-Oxoglutarate + L-glutamine + H+ + NADPH in the cytoplasm. L-Glutamate:NADP+ oxidoreductase (transaminating) (EC 1.4.1.13), encoded by HMPREF0428_RS05565 and unknown gene.
- L-glutamate + H2O + NADP+ ⇌ 2-Oxoglutarate + H+ + NADPH + Ammonium in the cytoplasm. glutamate dehydrogenase (NADP) (EC 1.4.1.4), encoded by 562981.3.639_2.peg.
- 2-Oxoglutarate + L-glutamine + H+ + NADH → 2 L-glutamate + NAD+ in the cytoplasm. glutamate synthase (NADH2) (EC 1.4.1.13), encoded by 562981.3.1098_1.peg.
- L-glutamate + H2O + NAD+ → 2-Oxoglutarate + H+ + NADH + Ammonium in the cytoplasm. glutamate dehydrogenase (NAD) (EC 1.4.1.4), encoded by 562981.3.639_6.peg.

Subsystem: Glutamate metabolism